MapMan bin: RNA biosynthesis > transcriptional regulation > transcription factor (SBP)
Species: Glycine max
Database: MapMan bin assignment (PLAZA 5.0)
Identifier: 15.5.18
Parent bin: RNA biosynthesis > transcriptional regulation

Genes assigned to this bin (45):
SPL9C, RPSQ, LOC100820357, LOC100819905, LOC100798317, LOC100812110, LOC100780159, LOC100809806, LOC100819004, LOC100787416, LOC100780152, LOC100782285, LOC100806582, LOC100792774, LOC100787407, Glyma.17G039600, LOC100814273, LOC100806507, LOC100817547, LOC100789055, LOC100815775, LOC100777766, SPL9B, LOC100808178, LOC100802206,
LOC100776034, LOC100800646, LOC100776125, LOC100796013, LOC102664649, LOC100305703, LOC100805328, LOC100812180, LOC100786328, LOC100527199, LOC100817597, SPL9D, LOC100797372, Glyma.06G205701, LOC100778566, LOC100820149, LOC100792071, LOC100779599, SPL9A, LOC100781289
